# Exopolysaccharide biosynthesis - Pseudomonas alloputida
KEGG pathway pald00543
Organism: Pseudomonas alloputida (Prokaryotes > Bacteria > other Gammaproteobacteria > Pseudomonas)
Derived from the reference map by orthology, which does not show that the pathway is active here.
Class: Metabolism > Glycan biosynthesis and metabolism

Genes
- LU682_024950: glycosyltransferase family 2 protein [K19290; EC 2.4.1.33]
- LU682_024955: PilZ domain-containing protein [K19291; EC 2.4.1.33]
- LU682_024985: MBOAT family protein [K19294]
- LU682_024990: alginate O-acetyltransferase [K19295]
- LU682_024995: alginate O-acetyltransferase AlgF [K19296]
- LU682_024975: alginate biosynthesis protein AlgX [K19293]
- LU682_020325: glycosyltransferase family 4 protein [K21001]
- LU682_000995: serine O-acetyltransferase [K00640; EC 2.3.1.30]
- cysE (LU682_004520): serine O-acetyltransferase [K00640; EC 2.3.1.30]
- LU682_005860: serine O-acetyltransferase [K00640; EC 2.3.1.30]
- LU682_014850: serine acetyltransferase [K00640; EC 2.3.1.30]
